A KEGG organism pathway
Organism: Rhynchophorus ferrugineus (red palm weevil) (Eukaryotes > Animals > Insects > Coleoptera)
The steps and any description are KEGG's general ones. This genome's genes are matched to them by orthology.

Reactions:
- Imidazole-4-acetaldehyde => Imidazole-4-acetate. Imidazole-4-acetaldehyde + NAD+ + H2O <=> Imidazole-4-acetate + NADH + H+ (R04065, EC 1.2.1.3). Catalysed by aldehyde dehydrogenase (NAD+): 143195058, 143199983, 143203973; aldehyde dehydrogenase family 7 member A1: Aldh7A1 (143191175).
- L-Histidine => Histamine. L-Histidine <=> Histamine + CO2 (R01167, EC 4.1.1.22). Catalysed by histidine decarboxylase: Hdc (143200546).
- Methylimidazole acetaldehyde => Methylimidazoleacetic acid. Methylimidazole acetaldehyde + NAD+ + H2O <=> Methylimidazoleacetic acid + NADH + H+ (R04996, EC 1.2.1.5). Catalysed by aldehyde dehydrogenase (NAD(P)+): 143195071.
- Carnosine => beta-Alanyl-N(pi)-methyl-L-histidine. S-Adenosyl-L-methionine + Carnosine <=> S-Adenosyl-L-homocysteine + beta-Alanyl-N(pi)-methyl-L-histidine (R02144, EC 2.1.1.22). Catalysed by carnosine N-methyltransferase: 143194886.

The pathway described above: Histidine metabolism - Rhynchophorus ferrugineus (red palm weevil)
KEGG pathway rfg00340
Class: Metabolism > Amino acid metabolism
